Organism: Halovulum marinum. Proteins placed by automatic annotation (unreviewed entries).

Sub-pathway: sirohydrochlorin from precorrin-2
Step 1 of 1: precorrin-2 dehydrogenase (EC 1.3.1.76). Genes: cobA (GE300_07405, A0A6L5YYQ0), cobA (GE300_10645, A0A6L5Z0K4)
  precorrin-2 + NAD(+) = sirohydrochlorin + NADH + 2 H(+) [RHEA:15613]

Not placed at a step:
Other members. Genes: cobA (GE300_12630, A0A6L5Z1L8)

Pathway: siroheme biosynthesis (porphyrin-containing compound metabolism) in Halovulum marinum.
